Pathway: Thiamine metabolism - Vulcanisaeta moutnovskia
KEGG pathway vmo00730
Organism: Vulcanisaeta moutnovskia (Prokaryotes > Archaea > Thermoproteota > Vulcanisaeta)
Genes are placed on KEGG's reference pathway by orthology. The organism may not use every step.
Class: Metabolism > Metabolism of cofactors and vitamins

Thiamine salvage pathway, HMP/HET => TMP (module M00899, complete in this genome)
1) 5-(2-Hydroxyethyl)-4-methylthiazole => 4-Methyl-5-(2-phosphooxyethyl)thiazole. ATP + 5-(2-Hydroxyethyl)-4-methylthiazole <=> ADP + 4-Methyl-5-(2-phosphooxyethyl)thiazole (R04448, EC 2.7.1.50). Catalysed by hydroxyethylthiazole kinase: VMUT_1232.
2) New starting compound: 4-Amino-5-hydroxymethyl-2-methylpyrimidine => 4-Amino-2-methyl-5-(phosphooxymethyl)pyrimidine. ATP + 4-Amino-5-hydroxymethyl-2-methylpyrimidine <=> ADP + 4-Amino-2-methyl-5-(phosphooxymethyl)pyrimidine (R03471, EC 2.7.1.49). Catalysed by hydroxymethylpyrimidine kinase / phosphomethylpyrimidine kinase / thiamine-phosphate diphosphorylase: VMUT_0747.
3) 4-Amino-2-methyl-5-(phosphooxymethyl)pyrimidine => 4-Amino-5-hydroxymethyl-2-methylpyrimidine diphosphate. ATP + 4-Amino-2-methyl-5-(phosphooxymethyl)pyrimidine <=> ADP + 4-Amino-5-hydroxymethyl-2-methylpyrimidine diphosphate (R04509, EC 2.7.4.7). Catalysed by hydroxymethylpyrimidine kinase / phosphomethylpyrimidine kinase / thiamine-phosphate diphosphorylase: VMUT_0747.
4) 4-Amino-5-hydroxymethyl-2-methylpyrimidine diphosphate + 4-Methyl-5-(2-phosphooxyethyl)thiazole => Thiamin monophosphate. 4-Amino-5-hydroxymethyl-2-methylpyrimidine diphosphate + 4-Methyl-5-(2-phosphooxyethyl)thiazole <=> Diphosphate + Thiamin monophosphate (R03223, EC 2.5.1.3). Catalysed by thiamine-phosphate pyrophosphorylase: VMUT_2053; hydroxymethylpyrimidine kinase / phosphomethylpyrimidine kinase / thiamine-phosphate diphosphorylase: VMUT_0747.

Thiamine biosynthesis, archaea, AIR (+ NAD+) => TMP/TPP (module M00896, partly present)
1) Glycine + NAD+ => ADP-5-ethyl-4-methylthiazole-2-carboxylate. NAD+ + Glycine + Hydrogen sulfide <=> Nicotinamide + ADP-5-ethyl-4-methylthiazole-2-carboxylate + 3 H2O (R12026, EC 2.4.2.59). Catalysed by sulfide-dependent adenosine diphosphate thiazole synthase: VMUT_0723.
2) ADP-5-ethyl-4-methylthiazole-2-carboxylate => 2-(2-Carboxy-4-methylthiazol-5-yl)ethyl phosphate. Reaction R10711. No gene is listed for this step.
3) New starting compound: Aminoimidazole ribotide => 4-Amino-2-methyl-5-(phosphooxymethyl)pyrimidine. Reaction R03472. No gene is listed for this step.
4) 4-Amino-2-methyl-5-(phosphooxymethyl)pyrimidine => 4-Amino-5-hydroxymethyl-2-methylpyrimidine diphosphate. Reaction R04509 (VMUT_0747), as in step 3 of module M00899.
5) 4-Amino-5-hydroxymethyl-2-methylpyrimidine diphosphate + 2-(2-Carboxy-4-methylthiazol-5-yl)ethyl phosphate => Thiamin monophosphate. 4-Amino-5-hydroxymethyl-2-methylpyrimidine diphosphate + 2-(2-Carboxy-4-methylthiazol-5-yl)ethyl phosphate <=> Thiamin monophosphate + Diphosphate + CO2 (R10712, EC 2.5.1.3). Catalysed by thiamine-phosphate pyrophosphorylase: VMUT_2053; hydroxymethylpyrimidine kinase / phosphomethylpyrimidine kinase / thiamine-phosphate diphosphorylase: VMUT_0747.
6) Thiamin monophosphate => Thiamin diphosphate. ATP + Thiamin monophosphate <=> ADP + Thiamin diphosphate (R00617, EC 2.7.4.16). Catalysed by thiamine-monophosphate kinase: VMUT_1612.

Further reactions
- Adenylyl-[sulfur-carrier protein] => Thiocarboxy-[sulfur-carrier protein]. [Enzyme]-S-sulfanylcysteine + Adenylyl-[sulfur-carrier protein] + Reduced acceptor <=> AMP + Thiocarboxy-[sulfur-carrier protein] + [Enzyme]-cysteine + Acceptor (R07461, EC 2.8.1.4). Catalysed by tRNA uracil 4-sulfurtransferase: VMUT_0060.
- Thiamin diphosphate => Thiamin monophosphate. Thiamin diphosphate + H2O <=> Thiamin monophosphate + Orthophosphate (R00615, EC 3.6.1.15). Catalysed by nucleoside-triphosphatase: VMUT_1405.
- Thiamin diphosphate => Thiamin triphosphate. Thiamin diphosphate + ADP <=> Thiamin triphosphate + AMP (R11319, EC 2.7.4.3). Catalysed by adenylate kinase: VMUT_0719.
- Thiamine => 4-Amino-5-hydroxymethyl-2-methylpyrimidine + 5-(2-Hydroxyethyl)-4-methylthiazole. Thiamine + H2O <=> 4-Amino-5-hydroxymethyl-2-methylpyrimidine + 5-(2-Hydroxyethyl)-4-methylthiazole + H+ (R02133, EC 3.5.99.2). Catalysed by thiaminase (transcriptional activator TenA): VMUT_0803, VMUT_1986.
- 4-Amino-5-aminomethyl-2-methylpyrimidine => 4-Amino-5-hydroxymethyl-2-methylpyrimidine. 4-Amino-5-aminomethyl-2-methylpyrimidine + H2O <=> 4-Amino-5-hydroxymethyl-2-methylpyrimidine + Ammonia (R09993, EC 3.5.99.2). Catalysed by thiaminase (transcriptional activator TenA): VMUT_0803, VMUT_1986.

Modules complete in this genome
- Thiamine salvage pathway, HMP/HET => TMP (M00899)
